# Histoplasma capsulatum NAm1 (Hisca1)

Carbohydrate-active enzymes of this genome, by CAZy family (JGI protein ids).
Taxonomy ID: 339724
Lineage: cellular organisms; Eukaryota; Opisthokonta; Fungi; Dikarya; Ascomycota; saccharomyceta; Pezizomycotina; leotiomyceta; Eurotiomycetes; Eurotiomycetidae; Onygenales; Ajellomycetaceae; Histoplasma; Histoplasma capsulatum
PMID: 19717792
Glycoside Hydrolases (GH) in 85 proteins; GlycosylTransferases (GT) in 68 proteins; Carbohydrate Esterases (CE) in 5 proteins; Auxiliary Activitys (AA) in 19 proteins; Carbohydrate-Binding Modules (CBM) in 13 proteins

GH1
  3620
GH2
  5629
GH3
  2441
  7772
  216
  6359
GH5
  7833
  5591
  5861
GH13
  3540
  1680
  5812
GH13+GH133
  4541
GH13+GT5
  8483
GH15+CBM20
  1679
GH16
  5690
  3861
  6076
  1122
  5172
  7848
  3803
  7949
GH17
  1913
  711
  4113
  6586
GH18
  6008
  7209
  3909
  571
  7901
  8664
GH18+CBM18
  7853
GH20
  7946
  3574
  8069
GH24
  6279
GH31
  1165
  3459
  543
GH36
  8287
GH37
  8215
  6884
GH38
  5512
GH43
  9003
  5359
GH47
  2744
  7152
  5415
  3600
  5655
  6589
  1262
  6634
GH55
  3554
  5293
  8608
  6213
GH63
  6412
GH65
  8965
GH71
  3369
GH72
  2662
  8596
  7444
GH72+CBM43
  6581
GH76
  6349
  5911
  8932
GH81
  8057
GH84
  3137
GH92
  2902
GH93
  636
GH125
  7161
GH128
  7939
GH132
  5094
GHnc
  3136
  5061
  3674
  5806
GT1
  6696
  6854
  8429
GT2
  4357
  5637
  6958
  7052
  2300
  3169
  4119
  2700
  132
  3551
  8023
  821
  3118
  8025
GT3
  402
GT4
  6841
  7626
  3377
  318
GT8
  237
  6472
  5093
GT15
  439
  3874
  1010
GT17
  1306
GT20
  6561
  4750
  7041
GT21
  598
GT22
  4276
  7351
  9212
GT24
  6691
GT31
  4468
GT32
  2964
GT33
  2885
GT34
  1768
  2595
GT35
  2742
GT39
  2149
  3986
  1282
GT41
  6060
GT48
  6584
GT50
  2209
GT57
  7167
  2006
GT58
  3892
GT59
  9192
GT61
  172
GT62
  4594
  6941
  1063
GT66
  3980
GT69
  3088
  1055
GT71
  1181
  5710
  3588
  1448
GT76
  1685
GT90
  239
  6075
CE5
  5808
  6274
CE9
  2451
CE16
  4493
AA1
  8497
  5107
AA2
  2924
AA3
  4003
  1977
  33
  4002
  2937
  1676
  8277
  2449
  1362
AA6
  6012
AA11
  468
  3670
  1162
  3403
AA16
  8567
CBM18+AA5
  8670
CBM18+CBM18
  6667
CBM18+CBM18+GH18
  5557
CBM18+CE4
  322
CBM18+GH16
  5825
CBM21
  5138
CBM48
  2532
  6787
CBM48+GH13
  7596
CBM50+GH18
  1341